Organism: Mus musculus (translated from human by orthology)
Evidence: text mining, prediction, high-throughput screens or automatic expansion of pathway diagrams; not curated as such by hand

Text-mined or predicted regulation:
Son (Protein SON) induces transcription of [this gene product] [ExTRI; PMID 20876580]
Transcription factors without a cited paper, each regulates transcription of [this gene product]: Ctcf, E2f4, Egr1, Foxa1, Gata2, Gata3, Stat1 [PAZAR, DoRothEA confidence D]

Target: Ghsr
Identifier: Q99P50
Protein name: Growth hormone secretagogue receptor type 1